Lipid metabolism > lipid A biosynthesis > UDP-3-O-acyl N-acetylglucosamine deacetylase (LpxC)
Lonicera japonica, MapMan bin assignment (PLAZA 5.0)

Identifier: 5.6.2
Parent bin: Lipid metabolism > lipid A biosynthesis

Genes assigned to this bin (1):
- Lj6C738G3
